Nitrogen metabolism in Veillonella infantium (metagenomic species pangenome msp_0148c)
Subsystem of Gut microbiome atlas model msp_0148c, a genome-scale metabolic model of Veillonella infantium (metagenomic species pangenome msp_0148c). It holds 10 reactions.
The model file names no subsystems; reactions are grouped by the subsystem or pathway that their identifiers have in BiGG, VMH, KEGG or MetaCyc, so a group may be only a fragment of its pathway.

reaction | equation | compartment | EC | gene rule | PMID
rxn00102: Carbonic acid hydro-lyase | H+ + H2CO3 <-> H2O + CO2 | cytosol | 4.2.1.1 | - | -
rxn00109: Ammonia:(acceptor) oxidoreductase | NADH + 2 H+ + Hydroxylamine -> H2O + NAD + NH3 | cytosol | 1.7.1.10, 1.7.99.1 | - | -
rxn00388: Nitrile aminohydrolase | 2 H2O + R-CN <-> NH3 + Carboxylic acid | cytosol | 3.5.5.1, 3.5.5.2, 3.5.5.5, 3.5.5.7 | - | -
rxn01016: ATP:carbamate phosphotransferase | ADP + Carbamoylphosphate -> ATP + H+ + Carbamate | cytosol | 2.7.2.2 | - | -
rxn14028: ammonium-hydroxide:NADP+ oxidoreductase | H2O + 3 NAD + NH4OH -> 3 NADH + 3 H+ + Nitrite | cytosol | 1.7.1.4 | - | -
rxn00568: ammonium-hydroxide:NADP+ oxidoreductase | 3 NADH + 5 H+ + Nitrite -> 2 H2O + 3 NAD + NH3 | cytosol | 1.7.1.4 | - | -
rxn00569: ammonium-hydroxide:NAD(P)+ oxidoreductase | 3 NADPH + 5 H+ + Nitrite -> 2 H2O + 3 NADP + NH3 | cytosol | 1.7.1.4 | - | -
rxn05893: Ammonia:ferredoxin oxidoreductase | 8 H+ + Nitrite + 6 Reducedferredoxin -> 2 H2O + NH3 + 6 Oxidizedferredoxin | cytosol | 1.7.7.1 | - | -
rxn14250: ethylnitronate:oxygen 2-oxidoreductase (nitrite-forming) | O2 + FMNH2 + Ethylnitronate -> H2O + FMN + Acetaldehyde + Nitrite | cytosol | 1.13.12.16 | - | -
rxn14395: ammonium-hydroxide:NAD(P)+ oxidoreductase | H2O + 3 NADP + NH4OH -> 3 NADPH + 3 H+ + Nitrite | cytosol | 1.7.1.4 | - | -